Tetrahydrofolate biosynthesis in Paracoccus homiensis

Class: Cofactor biosynthesis. Proteins placed by automatic annotation (unreviewed entries).

Sub-pathway: 7,8-dihydrofolate from 2-amino-4-hydroxy-6-hydroxymethyl-7,8-dihydropteridine diphosphate and 4-aminobenzoate
Step 1 of 2: dihydropteroate synthase (EC 2.5.1.15). Genes: SAMN04489858_10692 (A0A1I0F5K4)
  (7,8-dihydropterin-6-yl)methyl diphosphate + 4-aminobenzoate = 7,8-dihydropteroate + diphosphate [RHEA:19949]
Step 2 of 2: tetrahydrofolate synthase (EC 6.3.2.17); dihydrofolate synthase (EC 6.3.2.12). Genes: SAMN04489858_101256 (A0A1H9YPG9)
  (6S)-5,6,7,8-tetrahydrofolyl-(gamma-L-Glu)(n) + L-glutamate + ATP = (6S)-5,6,7,8-tetrahydrofolyl-(gamma-L-Glu)(n+1) + ADP + phosphate + H(+) [RHEA:10580]
  7,8-dihydropteroate + L-glutamate + ATP = 7,8-dihydrofolate + ADP + phosphate + H(+) [RHEA:23584]
  (6R)-5,10-methylenetetrahydrofolyl-(gamma-L-Glu)(n) + L-glutamate + ATP = (6R)-5,10-methylenetetrahydrofolyl-(gamma-L-Glu)(n+1) + ADP + phosphate + H(+) [RHEA:51912]
  10-formyltetrahydrofolyl-(gamma-L-Glu)(n) + L-glutamate + ATP = 10-formyltetrahydrofolyl-(gamma-L-Glu)(n+1) + ADP + phosphate + H(+) [RHEA:51904]

Not placed at a step:
Other members. Genes: SAMN04489858_101156 (A0A1H9YFF4)
